Organism: Citrobacter rodentium ICC168. Proteins placed by automatic annotation (unreviewed entries).

Sub-pathway: L-tryptophan from chorismate
Step 1 of 5: anthranilate synthase (EC 4.1.3.27). Genes: trpE (ROD_17391, D2TL49)
  chorismate + L-glutamine = anthranilate + pyruvate + L-glutamate + H(+) [RHEA:21732]
Step 2 of 5: anthranilate phosphoribosyltransferase (EC 2.4.2.18); anthranilate synthase (EC 4.1.3.27). Genes: trpD (ROD_17401, D2TL50)
  N-(5-phospho-beta-D-ribosyl)anthranilate + diphosphate = 5-phospho-alpha-D-ribose 1-diphosphate + anthranilate [RHEA:11768]
  chorismate + L-glutamine = anthranilate + pyruvate + L-glutamate + H(+) [RHEA:21732]
Step 4 of 5: indole-3-glycerol-phosphate synthase (EC 4.1.1.48); phosphoribosylanthranilate isomerase (EC 5.3.1.24). Genes: trpC (ROD_17411, D2TL51)
  1-(2-carboxyphenylamino)-1-deoxy-D-ribulose 5-phosphate + H(+) = (1S,2R)-1-C-(indol-3-yl)glycerol 3-phosphate + CO2 + H2O [RHEA:23476]
  N-(5-phospho-beta-D-ribosyl)anthranilate = 1-(2-carboxyphenylamino)-1-deoxy-D-ribulose 5-phosphate [RHEA:21540]
Step 5 of 5: tryptophan synthase (EC 4.2.1.20). Genes: trpB (ROD_17421, D2TL52), trpA (ROD_17431, D2TL53)
  (1S,2R)-1-C-(indol-3-yl)glycerol 3-phosphate + L-serine = D-glyceraldehyde 3-phosphate + L-tryptophan + H2O [RHEA:10532]

Pathway: L-tryptophan biosynthesis (amino-acid biosynthesis) in Citrobacter rodentium ICC168.
